Organism: Paenibacillus larvae subsp. larvae DSM 25430. Proteins placed by automatic annotation (unreviewed entries).

Sub-pathway: dimethylallyl diphosphate from (2E)-4-hydroxy-3-methylbutenyl diphosphate
Step 1 of 1: 4-hydroxy-3-methylbut-2-enyl diphosphate reductase (EC 1.17.7.4). Genes: ispH (ERIC2_c35130, V9WC00)
  isopentenyl diphosphate + 2 oxidized [2Fe-2S]-[ferredoxin] + H2O = (2E)-4-hydroxy-3-methylbut-2-enyl diphosphate + 2 reduced [2Fe-2S]-[ferredoxin] + 2 H(+) [RHEA:24488]
  dimethylallyl diphosphate + 2 oxidized [2Fe-2S]-[ferredoxin] + H2O = (2E)-4-hydroxy-3-methylbut-2-enyl diphosphate + 2 reduced [2Fe-2S]-[ferredoxin] + 2 H(+) [RHEA:24825]

Pathway: dimethylallyl diphosphate biosynthesis (isoprenoid biosynthesis) in Paenibacillus larvae subsp. larvae DSM 25430.
